MapMan bin: Protein biosynthesis > translation initiation > mRNA loading > eIF-iso4F unwinding complex > component eIF-iso4E
Species: Brachypodium distachyon
Database: MapMan bin assignment (PLAZA 5.0)
Identifier: 17.4.2.4.1
Parent bin: Protein biosynthesis > translation initiation > mRNA loading > eIF-iso4F unwinding complex

Genes assigned to this bin (1):
- LOC100831150 (eukaryotic translation initiation factor)
